# Inositol phosphate metabolism - Shewanella piezotolerans
KEGG pathway swp00562
Organism: Shewanella piezotolerans (Prokaryotes > Bacteria > other Gammaproteobacteria > Shewanella)
Projected from a reference pathway through KEGG orthologs, so not all of it need apply to this organism.
Class: Metabolism > Carbohydrate metabolism

Reactions:
  1D-myo-Inositol 3-phosphate => myo-Inositol. 1D-myo-Inositol 3-phosphate + H2O <=> myo-Inositol + Orthophosphate (R01187, EC 3.1.3.25). Catalysed by myo-inositol-1(or 4)-monophosphatase: swp_1690.
  Inositol 1-phosphate => myo-Inositol. Inositol 1-phosphate + H2O <=> myo-Inositol + Orthophosphate (R01185, EC 3.1.3.25). Catalysed by myo-inositol-1(or 4)-monophosphatase: swp_1690.
  3-Oxopropanoate => Acetyl-CoA. 3-Oxopropanoate + CoA + NAD+ <=> Acetyl-CoA + CO2 + NADH + H+ (R00705, EC 1.2.1.18, 1.2.1.27). Catalysed by malonate-semialdehyde dehydrogenase (acetylating) / methylmalonate-semialdehyde dehydrogenase: swp_3386, swp_4179.
  3-Oxopropanoate => Acetyl-CoA. 3-Oxopropanoate + CoA + NADP+ <=> Acetyl-CoA + CO2 + NADPH + H+ (R00706, EC 1.2.1.18). Catalysed by malonate-semialdehyde dehydrogenase (acetylating) / methylmalonate-semialdehyde dehydrogenase: swp_3386, swp_4179.
  Glycerone phosphate => D-Glyceraldehyde 3-phosphate. D-Glyceraldehyde 3-phosphate <=> Glycerone phosphate (R01015, EC 5.3.1.1). Catalysed by triosephosphate isomerase (TIM): swp_1214.
  myo-Inositol 4-phosphate => myo-Inositol. myo-Inositol 4-phosphate + H2O <=> myo-Inositol + Orthophosphate (R01186, EC 3.1.3.25). Catalysed by myo-inositol-1(or 4)-monophosphatase: swp_1690.
  Phytic acid => D-myo-Inositol 1,2,4,5,6-pentakisphosphate. Phytic acid + H2O <=> D-myo-Inositol 1,2,4,5,6-pentakisphosphate + Orthophosphate (R03371, EC 3.1.3.8). Catalysed by 3-phytase: swp_0097.
